Malonyl-CoA biosynthesis in Capillibacterium thermochitinicola

Class: Lipid metabolism. Proteins placed by automatic annotation (unreviewed entries).

Sub-pathway: malonyl-CoA from acetyl-CoA
Step 1 of 1: biotin carboxylase (EC 6.3.4.14). Genes: accC (G5B42_05015, A0A8J6LS27)
  N(6)-biotinyl-L-lysyl-[protein] + hydrogencarbonate + ATP = N(6)-carboxybiotinyl-L-lysyl-[protein] + ADP + phosphate + H(+) [RHEA:13501]
Step 1 of 1: acetyl-CoA carboxytransferase (EC 2.1.3.15). Genes: accA (G5B42_04320, A0A8J6LLU4), accD (G5B42_04315, A0A8J6LMC2)
  N(6)-carboxybiotinyl-L-lysyl-[protein] + acetyl-CoA = N(6)-biotinyl-L-lysyl-[protein] + malonyl-CoA [RHEA:54728]
